Organism: Brachionus plicatilis. Proteins placed by automatic annotation (unreviewed entries).

Member: protein xylosyltransferase (EC 2.4.2.26). Genes: BpHYR1_047830 (A0A3M7PHH9)
  L-seryl-[protein] + UDP-alpha-D-xylose = 3-O-(beta-D-xylosyl)-L-seryl-[protein] + UDP + H(+) [RHEA:50192]

Pathway: chondroitin sulfate biosynthesis (glycan metabolism) in Brachionus plicatilis.
